Organism: Mycena indigotica. Proteins placed by automatic annotation (unreviewed entries).

Member: tetrahydrofolate synthase (EC 6.3.2.17). Genes: MIND_00746300 (A0A8H6SLV8)
  (6S)-5,6,7,8-tetrahydrofolyl-(gamma-L-Glu)(n) + L-glutamate + ATP = (6S)-5,6,7,8-tetrahydrofolyl-(gamma-L-Glu)(n+1) + ADP + phosphate + H(+) [RHEA:10580]
Other members. Genes: MIND_00837700 (A0A8H6SHC4)

Pathway: tetrahydrofolylpolyglutamate biosynthesis (cofactor biosynthesis) in Mycena indigotica.
